Organism: Fragaria vesca
Source: MapMan bin assignment (PLAZA 5.0)

Genes assigned to this bin (1):
- FvH4_6g31160

MapMan bin: RNA processing > organelle machinery > pre-mRNA splicing > mitochondrial RNA splicing > group-II intron splicing > splicing factor (MISF68)
Identifier: 16.11.4.2.1.11
Parent bin: RNA processing > organelle machinery > pre-mRNA splicing > mitochondrial RNA splicing > group-II intron splicing
